L-proline degradation into L-glutamate in Rhodanobacter fulvus Jip2

Class: Amino-acid degradation. Proteins placed by automatic annotation (unreviewed entries).

Sub-pathway: L-glutamate from L-proline
Step 2 of 2: L-glutamate gamma-semialdehyde dehydrogenase (EC 1.2.1.88); proline dehydrogenase (EC 1.5.5.2). Genes: UU9_10102 (I4VQ90)
  L-glutamate 5-semialdehyde + NAD(+) + H2O = L-glutamate + NADH + 2 H(+) [RHEA:30235]
  L-proline + a quinone = (S)-1-pyrroline-5-carboxylate + a quinol + H(+) [RHEA:23784]
